Organism: Diaphorobacter ruginosibacter. Proteins placed by automatic annotation (unreviewed entries).

Member: tRNA (guanine(46)-N(7))-methyltransferase (EC 2.1.1.33). Genes: trmB (H9K76_11455, A0A7G9RUR5)
  guanosine(46) in tRNA + S-adenosyl-L-methionine = N(7)-methylguanosine(46) in tRNA + S-adenosyl-L-homocysteine [RHEA:42708]

Pathway: N(7)-methylguanine-tRNA biosynthesis (trna modification) in Diaphorobacter ruginosibacter.
